7-cyano-7-deazaguanine biosynthesis in Klebsiella terrigena

Class: Purine metabolism. Proteins placed by automatic annotation (unreviewed entries).

Member: 6-carboxytetrahydropterin synthase (EC 4.1.2.50). Genes: queD (NCTC9997_01400, A0A1V2BPW0)
  7,8-dihydroneopterin 3'-triphosphate + H2O = 6-carboxy-5,6,7,8-tetrahydropterin + triphosphate + acetaldehyde + 2 H(+) [RHEA:27966]
Member: 7-carboxy-7-deazaguanine synthase (EC 4.3.99.3). Genes: ygcF (NCTC9997_01399, A0A1V2BPW6)
  6-carboxy-5,6,7,8-tetrahydropterin + H(+) = 7-carboxy-7-carbaguanine + NH4(+) [RHEA:27974]
Member: 7-cyano-7-deazaguanine synthase (EC 6.3.4.20). Genes: queC_1 (NCTC9997_04854, A0A1V2BSL5)
  7-carboxy-7-carbaguanine + NH4(+) + 2 ATP = 7-cyano-7-carbaguanine + 2 AMP + 2 diphosphate + 2 H(+) [RHEA:27982]
